Caffeine metabolism - Penicillium psychrofluorescens
KEGG pathway ppsf00232
Organism: Penicillium psychrofluorescens (Eukaryotes > Fungi > Ascomycetes > Eurotiomycetes)
The steps and any description are KEGG's general ones. This genome's genes are matched to them by orthology.
Only part of this genome's gene assignments is listed here.
Class: Metabolism > Biosynthesis of other secondary metabolites

## Reactions
1-Methylxanthine => 1-Methyluric acid. 1-Methylxanthine + H2O + Oxygen <=> 1-Methyluric acid + Hydrogen peroxide (R07942, EC 1.17.3.2). Catalysed by xanthine dehydrogenase/oxidase: PFLUO_LOCUS9052 (300795399).
1,3,7-Trimethyluric acid => 3,6,8-Trimethylallantoin. 1,3,7-Trimethyluric acid + Oxygen + 2 H2O <=> 3,6,8-Trimethylallantoin + CO2 + Hydrogen peroxide (R07981, EC 1.7.3.3). Catalysed by urate oxidase: PFLUO_LOCUS3855 (300789625).
1,7-Dimethylxanthine => 1,7-Dimethyluric acid. 1,7-Dimethylxanthine + Oxygen + H2O <=> 1,7-Dimethyluric acid + Hydrogen peroxide (R07977, EC 1.17.3.2). Catalysed by xanthine dehydrogenase/oxidase: PFLUO_LOCUS9052.
Theobromine => 3,7-Dimethyluric acid. Theobromine + H2O + Oxygen <=> 3,7-Dimethyluric acid + Hydrogen peroxide (R07978, EC 1.17.3.2). Catalysed by xanthine dehydrogenase/oxidase: PFLUO_LOCUS9052.
7-Methylxanthine => 7-Methyluric acid. 7-Methylxanthine + Oxygen + H2O <=> 7-Methyluric acid + Hydrogen peroxide (R07979, EC 1.17.3.2). Catalysed by xanthine dehydrogenase/oxidase: PFLUO_LOCUS9052.
